5-phospho-alpha-D-ribose 1-diphosphate biosynthesis in Kitasatospora acidiphila

Class: Metabolic intermediate biosynthesis. Proteins placed by automatic annotation (unreviewed entries).

Sub-pathway: 5-phospho-alpha-D-ribose 1-diphosphate from D-ribose 5-phosphate (route I)
Step 1 of 1: ribose-phosphate diphosphokinase (EC 2.7.6.1). Genes: prs (E6W39_17475, A0A540W3Z6), prs (E6W39_22945, A0A540W6A3)
  D-ribose 5-phosphate + ATP = 5-phospho-alpha-D-ribose 1-diphosphate + AMP + H(+) [RHEA:15609]
